Aromatic Compound degradation in Pseudoxanthomonas indica P15
Subsystem of EMBL GEMs Pseudoxanthomonas indica P15, a genome-scale metabolic model of Pseudoxanthomonas indica P15. It holds 3 reactions and 1 gene.
The model file names no subsystems; reactions are grouped by the subsystem or pathway that their identifiers have in BiGG, VMH, KEGG or MetaCyc, so a group may be only a fragment of its pathway.

reaction | equation | compartment | EC | gene rule | PMID
Benzoylsuccinyl-CoA thiolase | Coenzyme A + 4 H+ + O-Succinylbenzoyl-CoA <=> Succinyl-CoA + Benzoyl-CoA | cytosol | - | - | -
Succinyl:benzoate CoA transferase | 4 H+ + Succinyl-CoA + Benzoate <=> Succinate + Benzoyl-CoA | cytosol | - | WP_079725307.1 | -
Succinyl:4-hydroxybenzoate CoA transferase | 4-Hydroxybenzoate + Succinyl-CoA <=> Succinate + 4 hydroxybenoyl CoA | cytosol | - | WP_079725307.1 | -